SLC-mediated transport of organic anions

Organism: Plasmodium falciparum
Source: Reactome R-PFA-9955298; GO: transmembrane transport (GO:0055085)

Inferred computationally, by protein orthology, from the curated human pathway; names of forms and residue numbers follow that pathway's proteins.

Parent pathway: SLC-mediated transmembrane transport
Sub-pathways:
- Organic anion transport by SLC5/17/25 transporters
- SLC-mediated bile acid transport

Participating genes (sub-pathways included) (2): PF3D7_0823900, PF3D7_1431900